Central Metabolism in Melghirimyces thermohalophilus DSM 45514
Subsystem of EMBL GEMs Melghirimyces thermohalophilus DSM 45514, a genome-scale metabolic model of Melghirimyces thermohalophilus DSM 45514. It holds 4 reactions and 7 genes.
The model file names no subsystems; reactions are grouped by the subsystem or pathway that their identifiers have in BiGG, VMH, KEGG or MetaCyc, so a group may be only a fragment of its pathway.

1. Isobutyryl-CoA mutase (IBTMr), EC 5.4.99.13
   Butanoyl-CoA <-> Isobutyryl-CoA  (cytosol)
   Genes: WP_091568318.1 and WP_091568320.1

2. Inositol 2-dehydrogenase (INS2D), EC 1.1.1.18
   Myo-Inositol + NAD+ -> H+ + NADH + 2-Inosose  (cytosol)
   Genes: WP_091571321.1 or WP_091573046.1

3. 3-oxoacid CoA-transferase (Succinyl-CoA: acetoacetate) (OCOAT1), EC 2.8.3.5
   Acetoacetate + Succinyl-CoA -> Acetoacetyl-CoA + Succinate  (cytosol)
   Genes: WP_091566388.1 or WP_091566715.1 or (WP_091566388.1 and WP_091566715.1)

4. Pyruvate,phosphate dikinase. (PPDK), EC 2.7.9.1
   ATP + Phosphate + Pyruvate -> AMP + H+ + Phosphoenolpyruvate + Diphosphate  (cytosol)
   Genes: WP_091571241.1

Genes: WP_091568318.1, WP_091568320.1, WP_091571321.1, WP_091573046.1, WP_091566388.1, WP_091566715.1, WP_091571241.1